Galactose metabolism in Elsinoe batatas

Class: Carbohydrate metabolism. Proteins placed by automatic annotation (unreviewed entries).

Member: galactokinase (EC 2.7.1.6). Genes: KVT40_000959 (A0A8K0L8Q5)
  alpha-D-galactose + ATP = alpha-D-galactose 1-phosphate + ADP + H(+) [RHEA:13553]
Member: UDP-glucose--hexose-1-phosphate uridylyltransferase (EC 2.7.7.12). Genes: KVT40_001264 (A0A8K0LBL4)
  alpha-D-galactose 1-phosphate + UDP-alpha-D-glucose = alpha-D-glucose 1-phosphate + UDP-alpha-D-galactose [RHEA:13989]
Member: UDP-glucose 4-epimerase (EC 5.1.3.2). Genes: KVT40_002710 (A0A8K0PE55)
  UDP-alpha-D-glucose = UDP-alpha-D-galactose [RHEA:22168]
